# Folate biosynthesis - Weissella confusa
KEGG pathway wcf00790
Organism: Weissella confusa (Prokaryotes > Bacteria > Bacilli > Weissella)
Projected from a reference pathway through KEGG orthologs, so not all of it need apply to this organism.
Class: Metabolism > Metabolism of cofactors and vitamins

[Reactions]
Dihydropteroate => Dihydrofolate. ATP + Dihydropteroate + L-Glutamate <=> ADP + Orthophosphate + Dihydrofolate (R02237, EC 6.3.2.12, 6.3.2.17). Catalysed by dihydrofolate synthase / folylpolyglutamate synthase: C6P13_06995, C6P13_02590.
Dihydrofolate <=> Tetrahydrofolate. Tetrahydrofolate + NAD+ <=> Dihydrofolate + NADH + H+ (R00936, EC 1.5.1.3). Catalysed by dihydrofolate reductase: C6P13_06475.
Dihydrofolate <=> Tetrahydrofolate. Tetrahydrofolate + NADP+ <=> Dihydrofolate + NADPH + H+ (R00939, EC 1.5.1.3). Catalysed by dihydrofolate reductase: C6P13_06475.
GTP => 2,5-Diamino-6-(5-phospho-D-ribosylamino)pyrimidin-4(3H)-one. GTP + 4 H2O <=> Formate + 2,5-Diamino-6-(5-phospho-D-ribosylamino)pyrimidin-4(3H)-one + 2 Orthophosphate (R00425, EC 3.5.4.25). Catalysed by 3,4-dihydroxy 2-butanone 4-phosphate synthase / GTP cyclohydrolase II: ribB (C6P13_03145), C6P13_08285.
Dihydrofolate <=> Folate. Dihydrofolate + NAD+ <=> Folate + NADH + H+ (R02235, EC 1.5.1.3). Catalysed by dihydrofolate reductase: C6P13_06475.
Folate => Tetrahydrofolate. Tetrahydrofolate + 2 NAD+ <=> Folate + 2 NADH + 2 H+ (R00937, EC 1.5.1.3). Catalysed by dihydrofolate reductase: C6P13_06475.
Tetrahydrofolate <=> THF-L-glutamate. ATP + Tetrahydrofolate + L-Glutamate <=> ADP + Orthophosphate + THF-L-glutamate (R00942, EC 6.3.2.17). Catalysed by dihydrofolate synthase / folylpolyglutamate synthase: C6P13_06995, C6P13_02590.
Folate => Tetrahydrofolate. Tetrahydrofolate + 2 NADP+ <=> Folate + 2 NADPH + 2 H+ (R00940, EC 1.5.1.3). Catalysed by dihydrofolate reductase: C6P13_06475.
Dihydrofolate <=> Folate. Dihydrofolate + NADP+ <=> Folate + NADPH + H+ (R02236, EC 1.5.1.3). Catalysed by dihydrofolate reductase: C6P13_06475.
7,8-Dihydrobiopterin => Tetrahydrobiopterin. Tetrahydrobiopterin + NADP+ <=> 7,8-Dihydrobiopterin + NADPH + H+ (R11765, EC 1.5.1.3). Catalysed by dihydrofolate reductase: C6P13_06475.
THF-polyglutamate <=> THF-polyglutamate. ATP + THF-polyglutamate(n) + L-Glutamate <=> ADP + Orthophosphate + THF-polyglutamate(n+1) (R04241, EC 6.3.2.17). Catalysed by dihydrofolate synthase / folylpolyglutamate synthase: C6P13_06995, C6P13_02590.

[Compounds on the reference map, across all species]
GTP; Tetrahydrofolate; 5-Phospho-alpha-D-ribose 1-diphosphate; 4-Hydroxybenzoate; Chorismate; Glycolaldehyde; Dihydrobiopterin; Tetrahydrobiopterin; Dihydrofolate; Folate; 4-Aminobenzoate; Sepiapterin; Dihydropteroate; 5,6,7,8-Tetrahydromethanopterin; 6-(Hydroxymethyl)-7,8-dihydropterin; 2,5-Diamino-6-(5-phospho-D-ribosylamino)pyrimidin-4(3H)-one; Pyrimidodiazepine; 7,8-Dihydrobiopterin; THF-polyglutamate; 6-Pyruvoyltetrahydropterin; 6-Lactoyl-5,6,7,8-tetrahydropterin; 6-Hydroxymethyl-7,8-dihydropterin diphosphate; 7,8-Dihydroneopterin; 7,8-Dihydroneopterin 3'-triphosphate; Formamidopyrimidine nucleoside triphosphate; 2,5-Diaminopyrimidine nucleoside triphosphate; Molybdopterin; Dihydroneopterin phosphate; Neopterin; 7,8-Dihydromethanopterin; 2,5-Diamino-6-(5'-triphosphoryl-3',4'-trihydroxy-2'-oxopentyl)-amino-4-oxopyrimidine; Biopterin; THF-L-glutamate; 4-Amino-4-deoxychorismate; 4a-Hydroxytetrahydrobiopterin; 7-Cyano-7-carbaguanine; 7-Aminomethyl-7-carbaguanine; Molybdoenzyme molybdenum cofactor; Precursor Z; Tetrahydrosarcinapterin; Adenylated molybdopterin; Guanylyl molybdenum cofactor; 6-Carboxy-5,6,7,8-tetrahydropterin; 7-Carboxy-7-carbaguanine; L-threo-Tetrahydrobiopterin; 4-(beta-D-Ribofuranosyl)aniline 5'-phosphate; N-[(7,8-Dihydropterin-6-yl)methyl]-4-(beta-D-ribofuranosyl)aniline 5'-phosphate; 7,8-Dihydroneopterin 2'-phosphate; 7,8-Dihydroneopterin 2',3'-cyclic phosphate; 5,6,7,8-Tetrahydromonapterin; 7,8-Dihydromonapterin; 7,8-Dihydroxanthopterin; 7,8-Dihydromonapterin 3'-triphosphate; 4-(beta-D-Ribofuranosyl)phenol 5'-phosphate; (8S)-3',8-Cyclo-7,8-dihydroguanosine 5'-triphosphate; Cytidylyl molybdenum cofactor; Thio-molybdenum cofactor; 6-(1'-Hydroxy-2'-oxopropyl)-tetrahydropterin

[Related pathways]
Purine metabolism; Benzoate degradation; Phenylalanine, tyrosine and tryptophan biosynthesis; One carbon pool by folate; Methane metabolism
